One subsystem of EMBL GEMs Ensifer sojae CCBAU 05684, a genome-scale metabolic model of Ensifer sojae CCBAU 05684: 3 reactions and 1 gene.
The model file names no subsystems; reactions are grouped by the subsystem or pathway that their identifiers have in BiGG, VMH, KEGG or MetaCyc, so a group may be only a fragment of its pathway.

1. FMN reductase  NADPH dependent
   FMN + H+ + NADPH → NADP+ + Flavin mononucleotide reduced  (cytosol)

2. NADH dehydrogenase  Menaquinone 7  no proton
   H+ + NADH + Menaquinone 7 → NAD+ + Menaquinol 7  (cytosol)
   Genes: WP_034850913.1

3. Nitrate reductase
   2 H+ [cytosol] + Nitrate [cytosol] + Menaquinol 7 [cytosol] → H2O [cytosol] + Nitrite [cytosol] + 2 H+ [extracellular space] + Menaquinone 7 [cytosol]

Subsystem: Membrane bioenergetics